A KEGG organism pathway
Organism: Leptopilina boulardi (Eukaryotes > Animals > Insects > Hymenoptera)
The steps and any description are KEGG's general ones. This genome's genes are matched to them by orthology.
Only part of this genome's gene assignments is listed here.

Reaction sequence 1 (genes listed for only part of it):
(1) 5-Phospho-alpha-D-ribose 1-diphosphate + L-Glutamine => 5-Phosphoribosylamine. 5-Phosphoribosylamine + Diphosphate + L-Glutamate <=> L-Glutamine + 5-Phospho-alpha-D-ribose 1-diphosphate + H2O (R01072, EC 2.4.2.14). Catalysed by amidophosphoribosyltransferase: 127280065.
(2) 5-Phosphoribosylamine => 5'-Phosphoribosylglycinamide. ATP + 5-Phosphoribosylamine + Glycine <=> ADP + Orthophosphate + 5'-Phosphoribosylglycinamide (R04144, EC 6.3.4.13). Catalysed by phosphoribosylamine--glycine ligase / phosphoribosylglycinamide formyltransferase / phosphoribosylformylglycinamidine cyclo-ligase: Gart (127277476).
(3) 5'-Phosphoribosylglycinamide => 5'-Phosphoribosyl-N-formylglycinamide. 10-Formyltetrahydrofolate + 5'-Phosphoribosylglycinamide <=> Tetrahydrofolate + 5'-Phosphoribosyl-N-formylglycinamide (R04325, EC 2.1.2.2). Catalysed by phosphoribosylamine--glycine ligase / phosphoribosylglycinamide formyltransferase / phosphoribosylformylglycinamidine cyclo-ligase: Gart.
(4) 5'-Phosphoribosyl-N-formylglycinamide => 2-(Formamido)-N1-(5'-phosphoribosyl)acetamidine. ATP + 5'-Phosphoribosyl-N-formylglycinamide + L-Glutamine + H2O <=> ADP + Orthophosphate + 2-(Formamido)-N1-(5'-phosphoribosyl)acetamidine + L-Glutamate (R04463, EC 6.3.5.3). Catalysed by phosphoribosylformylglycinamidine synthase: Pfas (127278123).
(5) 2-(Formamido)-N1-(5'-phosphoribosyl)acetamidine => Aminoimidazole ribotide. ATP + 2-(Formamido)-N1-(5'-phosphoribosyl)acetamidine <=> ADP + Orthophosphate + Aminoimidazole ribotide (R04208, EC 6.3.3.1). Catalysed by phosphoribosylamine--glycine ligase / phosphoribosylglycinamide formyltransferase / phosphoribosylformylglycinamidine cyclo-ligase: Gart.
(6) Aminoimidazole ribotide => 5-Carboxyamino-1-(5-phospho-D-ribosyl)imidazole. Reaction R07404.
(7) 5-Carboxyamino-1-(5-phospho-D-ribosyl)imidazole <=> 1-(5-Phospho-D-ribosyl)-5-amino-4-imidazolecarboxylate. Reaction R07405.
- Alternative to steps 6-7: Aminoimidazole ribotide <=> 1-(5-Phospho-D-ribosyl)-5-amino-4-imidazolecarboxylate. 1-(5-Phospho-D-ribosyl)-5-amino-4-imidazolecarboxylate <=> Aminoimidazole ribotide + CO2 (R04209, EC 4.1.1.21). Catalysed by phosphoribosylaminoimidazole carboxylase / phosphoribosylaminoimidazole-succinocarboxamide synthase: Paics (127280069).
(8) 1-(5-Phospho-D-ribosyl)-5-amino-4-imidazolecarboxylate <=> 1-(5'-Phosphoribosyl)-5-amino-4-(N-succinocarboxamide)-imidazole. ATP + 1-(5-Phospho-D-ribosyl)-5-amino-4-imidazolecarboxylate + L-Aspartate <=> ADP + Orthophosphate + 1-(5'-Phosphoribosyl)-5-amino-4-(N-succinocarboxamide)-imidazole (R04591, EC 6.3.2.6). Catalysed by phosphoribosylaminoimidazole carboxylase / phosphoribosylaminoimidazole-succinocarboxamide synthase: Paics.
(9) 1-(5'-Phosphoribosyl)-5-amino-4-(N-succinocarboxamide)-imidazole <=> 1-(5'-Phosphoribosyl)-5-amino-4-imidazolecarboxamide. 1-(5'-Phosphoribosyl)-5-amino-4-(N-succinocarboxamide)-imidazole <=> Fumarate + 1-(5'-Phosphoribosyl)-5-amino-4-imidazolecarboxamide (R04559, EC 4.3.2.2). Catalysed by adenylosuccinate lyase: Adsl (127286872).
(10) 1-(5'-Phosphoribosyl)-5-amino-4-imidazolecarboxamide => 1-(5'-Phosphoribosyl)-5-formamido-4-imidazolecarboxamide. 10-Formyltetrahydrofolate + 1-(5'-Phosphoribosyl)-5-amino-4-imidazolecarboxamide <=> Tetrahydrofolate + 1-(5'-Phosphoribosyl)-5-formamido-4-imidazolecarboxamide (R04560, EC 2.1.2.3). Catalysed by phosphoribosylaminoimidazolecarboxamide formyltransferase / IMP cyclohydrolase: 127288085.
(11) 1-(5'-Phosphoribosyl)-5-formamido-4-imidazolecarboxamide <=> IMP. IMP + H2O <=> 1-(5'-Phosphoribosyl)-5-formamido-4-imidazolecarboxamide (R01127, EC 3.5.4.10). Catalysed by phosphoribosylaminoimidazolecarboxamide formyltransferase / IMP cyclohydrolase: 127288085.

Reaction sequence 2:
(1) AMP => IMP. AMP + H2O <=> IMP + Ammonia (R00181, EC 3.5.4.6). Catalysed by AMP deaminase: AMPdeam (127277285).
(2) IMP => Inosine. IMP + H2O <=> Inosine + Orthophosphate (R01126, EC 3.1.3.5). Catalysed by 5'-nucleotidase: Nt5b (127289834); 5'-nucleotidase: 127284219.
(3) From the substrate of step 1: AMP => Adenosine. AMP + H2O <=> Adenosine + Orthophosphate (R00183, EC 3.1.3.5). Catalysed by 5'-nucleotidase: Nt5b; 5'-nucleotidase: 127284219.
(4) Adenosine => Inosine. Adenosine + H2O <=> Inosine + Ammonia (R01560, EC 3.5.4.4). Catalysed by adenosine deaminase CECR1: 127285769.
(5) Inosine <=> Hypoxanthine. Inosine + Orthophosphate <=> Hypoxanthine + alpha-D-Ribose 1-phosphate (R01863, EC 2.4.2.1). Catalysed by purine-nucleoside phosphorylase: 127290212.
(6) Hypoxanthine => Xanthine. Hypoxanthine + NAD+ + H2O <=> Xanthine + NADH + H+ (R01768, EC 1.17.1.4). Catalysed by xanthine dehydrogenase/oxidase: 127279179. Alternatively: Hypoxanthine + Oxygen + H2O <=> Xanthine + Hydrogen peroxide (R01769, EC 1.17.3.2). Catalysed by xanthine dehydrogenase/oxidase: 127279179.
(7) Xanthine => Urate. Xanthine + NAD+ + H2O <=> Urate + NADH + H+ (R02103, EC 1.17.1.4). Catalysed by xanthine dehydrogenase/oxidase: 127279179. Alternatively: Xanthine + H2O + Oxygen <=> Urate + Hydrogen peroxide (R02107, EC 1.17.3.2). Catalysed by xanthine dehydrogenase/oxidase: 127279179.

Reaction sequence 3:
(1) Xanthine => Urate. Reaction R02103 (127279179), as in step 7 of reaction sequence 2. Alternatively: Reaction R02107 (127279179), as in step 7 of reaction sequence 2.
(2) Urate => 5-Hydroxyisourate. Urate + Oxygen + H2O <=> 5-Hydroxyisourate + Hydrogen peroxide (R02106, EC 1.7.3.3). Catalysed by urate oxidase: 127289727.
(3) 5-Hydroxyisourate => 5-Hydroxy-2-oxo-4-ureido-2,5-dihydro-1H-imidazole-5-carboxylate. 5-Hydroxyisourate + H2O <=> 5-Hydroxy-2-oxo-4-ureido-2,5-dihydro-1H-imidazole-5-carboxylate (R06601, EC 3.5.2.17). Catalysed by 5-hydroxyisourate hydrolase: 127282415.
(4) 5-Hydroxy-2-oxo-4-ureido-2,5-dihydro-1H-imidazole-5-carboxylate => (S)-Allantoin. 5-Hydroxy-2-oxo-4-ureido-2,5-dihydro-1H-imidazole-5-carboxylate <=> (S)-Allantoin + CO2 (R06604, EC 4.1.1.97). Catalysed by 2-oxo-4-hydroxy-4-carboxy-5-ureidoimidazoline decarboxylase: 127281151.
(5) (S)-Allantoin <=> Allantoate. (S)-Allantoin + H2O <=> Allantoate (R02425, EC 3.5.2.5). Catalysed by allantoinase: 127285028.
(6) Allantoate <=> Urea. Allantoate + H2O <=> (S)-Ureidoglycolate + Urea (R02422, EC 3.5.3.4). Catalysed by allantoicase: 127279653.

Reaction sequence 4:
(1) IMP => N6-(1,2-Dicarboxyethyl)-AMP. GTP + IMP + L-Aspartate <=> GDP + Orthophosphate + N6-(1,2-Dicarboxyethyl)-AMP (R01135, EC 6.3.4.4). Catalysed by adenylosuccinate synthase: Adss (127281193).
(2) N6-(1,2-Dicarboxyethyl)-AMP => AMP. N6-(1,2-Dicarboxyethyl)-AMP <=> Fumarate + AMP (R01083, EC 4.3.2.2). Catalysed by adenylosuccinate lyase: Adsl.
(3) AMP <=> ADP. ATP + AMP <=> 2 ADP (R00127, EC 2.7.4.3). Catalysed by adenylate kinase: Ak6 (127290708). Alternatively: Nucleoside triphosphate + AMP <=> NDP + ADP (R00333, EC 2.7.4.10). Catalysed by nucleoside-triphosphate--adenylate kinase: Ak3 (127278125).
(4) ADP <=> ATP. ATP + NDP <=> ADP + Nucleoside triphosphate (R00331, EC 2.7.4.6). Catalysed by nucleoside-diphosphate kinase: nmdyn-D7 (127276814).

Reaction sequence 5:
(1) IMP => Xanthosine 5'-phosphate. IMP + NAD+ + H2O <=> Xanthosine 5'-phosphate + NADH + H+ (R01130, EC 1.1.1.205). Catalysed by IMP dehydrogenase: ras (127276760).
(2) Xanthosine 5'-phosphate => GMP. ATP + Xanthosine 5'-phosphate + Ammonia <=> AMP + Diphosphate + GMP (R01230, EC 6.3.5.2). Catalysed by GMP synthase (glutamine-hydrolysing): bur (127286126). Alternatively: ATP + Xanthosine 5'-phosphate + L-Glutamine + H2O <=> AMP + Diphosphate + GMP + L-Glutamate (R01231, EC 6.3.5.2). Catalysed by GMP synthase (glutamine-hydrolysing): bur.
(3) GMP <=> GDP. ATP + GMP <=> ADP + GDP (R00332, EC 2.7.4.8). Catalysed by guanylate kinase: 127277166.
(4) GDP <=> GTP. ATP + GDP <=> ADP + GTP (R00330, EC 2.7.4.6). Catalysed by nucleoside-diphosphate kinase: nmdyn-D7.

Reaction sequence 6:
(1) GMP => Guanosine. GMP + H2O <=> Guanosine + Orthophosphate (R01227, EC 3.1.3.5). Catalysed by 5'-nucleotidase: Nt5b; 5'-nucleotidase: 127284219.
(2) Guanosine <=> Guanine. Guanosine + Orthophosphate <=> Guanine + alpha-D-Ribose 1-phosphate (R02147, EC 2.4.2.1). Catalysed by purine-nucleoside phosphorylase: 127290212.
(3) Guanine => Xanthine. Guanine + H2O <=> Xanthine + Ammonia (R01676, EC 3.5.4.3). Catalysed by guanine deaminase: DhpD (127287414).
(4) Xanthine => Urate. Reaction R02103 (127279179), as in step 7 of reaction sequence 2. Alternatively: Reaction R02107 (127279179), as in step 7 of reaction sequence 2.

Reaction sequence 7:
(1) ADP => dADP. dADP + Thioredoxin disulfide + H2O <=> Thioredoxin + ADP (R02017, EC 1.17.4.1). Catalysed by ribonucleoside-diphosphate reductase subunit M1: RnrL (127290378); ribonucleoside-diphosphate reductase subunit M2: RnrS (127279413).
(2) dADP <=> dATP. ATP + dADP <=> ADP + dATP (R01137, EC 2.7.4.6). Catalysed by nucleoside-diphosphate kinase: nmdyn-D7.
(3) New starting compound: GDP => dGDP. dGDP + Thioredoxin disulfide + H2O <=> GDP + Thioredoxin (R02019, EC 1.17.4.1). Catalysed by ribonucleoside-diphosphate reductase subunit M1: RnrL; ribonucleoside-diphosphate reductase subunit M2: RnrS.
(4) dGDP <=> dGTP. ATP + dGDP <=> ADP + dGTP (R01857, EC 2.7.4.6). Catalysed by nucleoside-diphosphate kinase: nmdyn-D7.
(5) New starting compound: CDP => dCDP. dCDP + Thioredoxin disulfide + H2O <=> Thioredoxin + CDP (R02024, EC 1.17.4.1). Catalysed by ribonucleoside-diphosphate reductase subunit M1: RnrL; ribonucleoside-diphosphate reductase subunit M2: RnrS.
(6) dCDP => dCTP. ATP + dCDP <=> ADP + dCTP (R02326, EC 2.7.4.6). Catalysed by nucleoside-diphosphate kinase: nmdyn-D7.
(7) New starting compound: UDP => dUDP. dUDP + Thioredoxin disulfide + H2O <=> Thioredoxin + UDP (R02018, EC 1.17.4.1). Catalysed by ribonucleoside-diphosphate reductase subunit M1: RnrL; ribonucleoside-diphosphate reductase subunit M2: RnrS.
(8) dUDP => dUTP. ATP + dUDP <=> ADP + dUTP (R02331, EC 2.7.4.6). Catalysed by nucleoside-diphosphate kinase: nmdyn-D7.

Further reactions:
- D-Ribose 5-phosphate => 5-Phospho-alpha-D-ribose 1-diphosphate. ATP + D-Ribose 5-phosphate <=> AMP + 5-Phospho-alpha-D-ribose 1-diphosphate (R01049, EC 2.7.6.1). Catalysed by ribose-phosphate pyrophosphokinase: Prps (127282881).
- 1-(5'-Phosphoribosyl)-5-amino-4-imidazolecarboxamide <=> 5-Amino-4-imidazolecarboxyamide. 1-(5'-Phosphoribosyl)-5-amino-4-imidazolecarboxamide + Diphosphate <=> 5-Amino-4-imidazolecarboxyamide + 5-Phospho-alpha-D-ribose 1-diphosphate (R04378, EC 2.4.2.7). Catalysed by adenine phosphoribosyltransferase: Aprt (127289394).
- Adenine <=> Deoxyadenosine. Deoxyadenosine + Orthophosphate <=> Adenine + 2-Deoxy-D-ribose 1-phosphate (R02557, EC 2.4.2.1). Catalysed by purine-nucleoside phosphorylase: 127290212.
- Deoxyadenosine => dAMP. ATP + Deoxyadenosine <=> ADP + dAMP (R02089, EC 2.7.1.145). Catalysed by deoxynucleoside kinase: dnk (127284996).
- dAMP <=> dADP. ATP + dAMP <=> ADP + dADP (R01547, EC 2.7.4.3). Catalysed by adenylate kinase: Ak6.
- dAMP <=> Deoxyadenosine. dAMP + H2O <=> Deoxyadenosine + Orthophosphate (R02088, EC 3.1.3.5, 3.1.3.89). Catalysed by 5'-nucleotidase: Nt5b; 5'-deoxynucleotidase: 127291324; 5'-nucleotidase: 127284219.
- Deoxyadenosine => Deoxyinosine. Deoxyadenosine + H2O <=> Deoxyinosine + Ammonia (R02556, EC 3.5.4.4). Catalysed by adenosine deaminase CECR1: 127285769.
- Deoxyinosine <=> Hypoxanthine. Deoxyinosine + Orthophosphate <=> Hypoxanthine + 2-Deoxy-D-ribose 1-phosphate (R02748, EC 2.4.2.1). Catalysed by purine-nucleoside phosphorylase: 127290212.
- Adenine => 8-Hydroxyadenine. Adenine + NAD+ + H2O <=> 8-Hydroxyadenine + NADH + H+ (R12987, EC 1.17.1.4). Catalysed by xanthine dehydrogenase/oxidase: 127279179.
- 8-Hydroxyadenine => 2,8-Dihydroxyadenine. 8-Hydroxyadenine + NAD+ + H2O <=> 2,8-Dihydroxyadenine + NADH + H+ (R12988, EC 1.17.1.4). Catalysed by xanthine dehydrogenase/oxidase: 127279179.
- 8-Hydroxyadenine => 2,8-Dihydroxyadenine. 8-Hydroxyadenine + H2O + Oxygen <=> 2,8-Dihydroxyadenine + Hydrogen peroxide (R12990, EC 1.17.3.2). Catalysed by xanthine dehydrogenase/oxidase: 127279179.
- Adenine => 8-Hydroxyadenine. Adenine + H2O + Oxygen <=> 8-Hydroxyadenine + Hydrogen peroxide (R12989, EC 1.17.3.2). Catalysed by xanthine dehydrogenase/oxidase: 127279179.
- AMP <=> Adenine. AMP + Diphosphate <=> Adenine + 5-Phospho-alpha-D-ribose 1-diphosphate (R00190, EC 2.4.2.7). Catalysed by adenine phosphoribosyltransferase: Aprt.
- Adenosine <=> Adenine. Adenosine + Orthophosphate <=> Adenine + alpha-D-Ribose 1-phosphate (R01561, EC 2.4.2.1). Catalysed by purine-nucleoside phosphorylase: 127290212.
- Xanthosine 5'-phosphate => Xanthosine. Xanthosine 5'-phosphate + H2O <=> Xanthosine + Orthophosphate (R02719, EC 3.1.3.5). Catalysed by 5'-nucleotidase: Nt5b; 5'-nucleotidase: 127284219.
- Xanthosine <=> Xanthine. Xanthosine + Orthophosphate <=> Xanthine + alpha-D-Ribose 1-phosphate (R02297, EC 2.4.2.1). Catalysed by purine-nucleoside phosphorylase: 127290212.
- P1,P4-Bis(5'-adenosyl)tetraphosphate => ATP. P1,P4-Bis(5'-adenosyl)tetraphosphate + H2O <=> ATP + AMP (R00184, EC 3.6.1.17). Catalysed by bis(5'-nucleosidyl)-tetraphosphatase: Apf (127281833).
- ATP => ADP. ATP + H2O <=> ADP + Orthophosphate (R00086, EC 3.6.1.15). Catalysed by nucleoside-triphosphatase: 127277880.
- ATP => 3',5'-Cyclic AMP. ATP <=> 3',5'-Cyclic AMP + Diphosphate (R00089, EC 4.6.1.1). Catalysed by adenylate cyclase 2: Adcy2 (127279196); adenylate cyclase 3: Ac3 (127276842); adenylate cyclase 10: 127279241.
- 3',5'-Cyclic AMP => AMP. 3',5'-Cyclic AMP + H2O <=> AMP (R00191, EC 3.1.4.17, 3.1.4.53). Catalysed by cAMP-specific phosphodiesterase 4: dnc (127282734); cGMP-dependent 3',5'-cyclic phosphodiesterase: 127287311; high affinity cAMP-specific and IBMX-insensitive 3',5'-cyclic phosphodiesterase 8: Pde8 (127282514).
- GMP => IMP. IMP + Ammonia + NADP+ <=> GMP + NADPH + H+ (R01134, EC 1.7.1.7). Catalysed by GMP reductase: 127286103.
- GDP => GMP. GDP + H2O <=> GMP + Orthophosphate (R00328, EC 3.6.1.6). Catalysed by ectonucleoside triphosphate diphosphohydrolase 5/6: 127279456; soluble calcium-activated nucleotidase 1: 127277805.
- dGTP => dGMP. dGTP + H2O <=> dGMP + Diphosphate (R01855, EC 3.6.1.-). Catalysed by XTP/dITP diphosphohydrolase: 127286401.
- dGMP <=> Deoxyguanosine. dGMP + H2O <=> Deoxyguanosine + Orthophosphate (R01968, EC 3.1.3.5, 3.1.3.89). Catalysed by 5'-nucleotidase: Nt5b; 5'-deoxynucleotidase: 127291324; 5'-nucleotidase: 127284219.
- Deoxyguanosine <=> dGMP. ATP + Deoxyguanosine <=> ADP + dGMP (R01967, EC 2.7.1.145). Catalysed by deoxynucleoside kinase: dnk.
- dGMP <=> dGDP. ATP + dGMP <=> ADP + dGDP (R02090, EC 2.7.4.8). Catalysed by guanylate kinase: 127277166.
- N6-Succino-2-amino-2'-deoxyadenylate => dZMP. N6-Succino-2-amino-2'-deoxyadenylate <=> dZMP + Fumarate (R12851, EC 4.3.2.2). Catalysed by adenylosuccinate lyase: Adsl.
- dZMP => dZDP. dZMP + ATP <=> dZDP + ADP (R12852, EC 2.7.4.8). Catalysed by guanylate kinase: 127277166.
- dZDP => dZTP. dZDP + ATP <=> dZTP + ADP (R12853, EC 2.7.4.6). Catalysed by nucleoside-diphosphate kinase: nmdyn-D7.
- Deoxyguanosine <=> Guanine. Deoxyguanosine + Orthophosphate <=> Guanine + 2-Deoxy-D-ribose 1-phosphate (R01969, EC 2.4.2.1). Catalysed by purine-nucleoside phosphorylase: 127290212.
- Guanosine 3'-diphosphate 5'-triphosphate <=> Guanosine 3',5'-bis(diphosphate). Guanosine 3'-diphosphate 5'-triphosphate + H2O <=> Guanosine 3',5'-bis(diphosphate) + Orthophosphate (R03409, EC 3.6.1.11). Catalysed by exopolyphosphatase: pn (127285617).
- GTP => 3',5'-Cyclic GMP. GTP <=> 3',5'-Cyclic GMP + Diphosphate (R00434, EC 4.6.1.1, 4.6.1.2). Catalysed by guanylate cyclase, other: 127278986, Gyc88E (127280564), 127290605; adenylate cyclase 2: Adcy2; adenylate cyclase 3: Ac3; adenylate cyclase 10: 127279241; guanylate cyclase soluble subunit alpha: Gycalpha99B (127288874); guanylate cyclase soluble subunit beta: Gycbeta100B (127288799); guanylate cyclase 2F: 127283164; atrial natriuretic peptide receptor 1: 127279528.
- 3',5'-Cyclic GMP => GMP. 3',5'-Cyclic GMP + H2O <=> GMP (R01234, EC 3.1.4.17, 3.1.4.35). Catalysed by cGMP-specific 3',5'-cyclic phosphodiesterase, invertebrate: Pde6 (127276613); cGMP-dependent 3',5'-cyclic phosphodiesterase: 127287311.
- GTP => P1,P4-Bis(5'-guanosyl) tetraphosphate. P1,P4-Bis(5'-guanosyl) tetraphosphate + H2O <=> GTP + GMP (R01232, EC 3.6.1.17). Catalysed by bis(5'-nucleosidyl)-tetraphosphatase: Apf.
- IDP <=> ITP. ATP + IDP <=> ADP + ITP (R00722, EC 2.7.4.6). Catalysed by nucleoside-diphosphate kinase: nmdyn-D7.
- ITP => IMP. ITP + H2O <=> IMP + Diphosphate (R00720, EC 3.6.1.66). Catalysed by XTP/dITP diphosphohydrolase: 127286401.
- IDP => IMP. IDP + H2O <=> IMP + Orthophosphate (R00961, EC 3.6.1.6). Catalysed by ectonucleoside triphosphate diphosphohydrolase 5/6: 127279456; soluble calcium-activated nucleotidase 1: 127277805.
- ADP-ribose => D-Ribose 5-phosphate. ADP-ribose + H2O <=> AMP + D-Ribose 5-phosphate (R01054, EC 3.6.1.13). Catalysed by ADP-ribose diphosphatase: 127281778.
- alpha-D-Ribose 1-phosphate <=> D-Ribose 5-phosphate (R01057, EC 5.4.2.2, 5.4.2.7). Catalysed by phosphoglucomutase: Pgm1 (127289875); phosphoglucomutase / phosphopentomutase: Pgm2a (127277728).
- P1,P4-Bis(5'-xanthosyl) tetraphosphate => XTP. P1,P4-Bis(5'-xanthosyl) tetraphosphate + H2O <=> XTP + Xanthosine 5'-phosphate (R02805, EC 3.6.1.17). Catalysed by bis(5'-nucleosidyl)-tetraphosphatase: Apf.
- XTP => Xanthosine 5'-phosphate. XTP + H2O <=> Xanthosine 5'-phosphate + Diphosphate (R02720, EC 3.6.1.66). Catalysed by XTP/dITP diphosphohydrolase: 127286401.
- dIDP <=> dITP. ATP + dIDP <=> ADP + dITP (R03530, EC 2.7.4.6). Catalysed by nucleoside-diphosphate kinase: nmdyn-D7.
- dITP => 2'-Deoxyinosine 5'-phosphate. dITP + H2O <=> 2'-Deoxyinosine 5'-phosphate + Diphosphate (R03531, EC 3.6.1.66). Catalysed by XTP/dITP diphosphohydrolase: 127286401.

Name of this pathway: Purine metabolism - Leptopilina boulardi
KEGG pathway lbd00230
Class: Metabolism > Nucleotide metabolism

Modules complete in this genome:
- De novo purine biosynthesis, PRPP + glutamine => IMP (M00048)
- Adenine ribonucleotide biosynthesis, IMP => ADP,ATP (M00049)
- Guanine ribonucleotide biosynthesis, IMP => GDP,GTP (M00050)
- Deoxyribonucleotide biosynthesis, ADP/GDP/CDP/UDP => dATP/dGTP/dCTP/dUTP (M00053)
- PRPP biosynthesis, ribose-5P => PRPP (M00005)
- Purine degradation, xanthine => urea (M00546)
- Guanine ribonucleotide degradation, GMP => Urate (M00959)
- Adenine ribonucleotide degradation, AMP => Urate (M00958)
